Gluconeogenesis in Sphingobacterium siyangense

Class: Carbohydrate biosynthesis. Proteins placed by automatic annotation (unreviewed entries).

Member: glucose-6-phosphate isomerase (EC 5.3.1.9). Genes: pgi (BCY89_14675, A0A420FHM7)
  alpha-D-glucose 6-phosphate = beta-D-fructose 6-phosphate [RHEA:11816]
Member: triose-phosphate isomerase (EC 5.3.1.1). Genes: tpiA (BCY89_23585, A0A420G4X9)
  D-glyceraldehyde 3-phosphate = dihydroxyacetone phosphate [RHEA:18585]
Member: phosphoenolpyruvate carboxykinase (ATP) (EC 4.1.1.49). Genes: pckA (BCY89_04940, A0A420FWU8)
  oxaloacetate + ATP = phosphoenolpyruvate + ADP + CO2 [RHEA:18617]
